Coenzyme metabolism > pyridoxalphosphate synthesis > salvage biosynthetic pathway
Cyanidioschyzon merolae, MapMan bin assignment (Mercator4 X4, Ensembl Plants 39)

Identifier: 7.7.2
Parent bin: Coenzyme metabolism > pyridoxalphosphate synthesis
Child terms with annotated genes: Coenzyme metabolism > pyridoxalphosphate synthesis > salvage biosynthetic pathway > pyridoxal kinase (1)

Coenzyme metabolism > pyridoxalphosphate synthesis > salvage biosynthetic pathway > pyridoxal kinase (1):
CYME_CMS339C
